L-glutamate biosynthesis via GLT pathway in Hericium alpestre

Class: Amino-acid biosynthesis. Proteins placed by automatic annotation (unreviewed entries).

Sub-pathway: L-glutamate from 2-oxoglutarate and L-glutamine (NAD(+) route)
Step 1 of 1: glutamate synthase (NADH) (EC 1.4.1.14). Genes: EWM64_g3297 (A0A4Z0A314)
  2 L-glutamate + NAD(+) = L-glutamine + 2-oxoglutarate + NADH + H(+) [RHEA:13753]
